One subsystem of AGORA2 Selenomonas infelix ATCC 43532, a genome-scale metabolic model of Selenomonas infelix ATCC 43532, version 2.01: 10 reactions and 7 genes.

reaction | equation | compartment | EC | gene rule | PMID
NAD Kinase | ATP + NAD+ → ADP + H+ + NADP+ | cytosol | 2.7.1.23 | HMPREF9334_RS00975 | -
NAD kinase (dTTP) | dTTP + NAD+ → dTDP + H+ + NADP+ | cytosol | 2.7.1.23 | HMPREF9334_RS00975 | -
Purine-Nucleoside Phosphorylase | phosphate + N-Ribosylnicotinamide ⇌ H+ + Nicotinamide + alpha-D-Ribose 1-phosphate | cytosol | 2.4.2.-, 2.4.2.1 | HMPREF9334_RS06885 | -
nicotinamidase | H2O + Nicotinamide → Nicotinate + Ammonium | cytosol | 3.5.1.19 | HMPREF9334_RS04730 | -
NAPRTase | H+ + Nicotinate + 5-Phospho-alpha-D-ribose 1-diphosphate → Nicotinate D-ribonucleotide + Diphosphate | cytosol | 2.4.2.11 | HMPREF9334_RS00815 | -
Nicotinate-Nucleotide Adenylyltransferase | ATP + H+ + Nicotinate D-ribonucleotide → Deamino-NAD+ + Diphosphate | cytosol | 2.7.7.1, 2.7.7.18 | HMPREF9334_RS02245 | -
NAD synthase (nh3) | ATP + Deamino-NAD+ + Ammonium → AMP + H+ + NAD+ + Diphosphate | cytosol | 6.3.1.5, 6.3.5.1 | HMPREF9334_RS06815 | -
NAD Synthase (Glutamine-Hydrolysing) | ATP + Deamino-NAD+ + L-glutamine + H2O → AMP + L-glutamate + H+ + NAD+ + Diphosphate | cytosol | 6.3.5.1 | HMPREF9334_RS06815 | -
Nicotinate-nucleotide dimethylbenzimidazole phosphoribosyltransferase | 5,6-Dimethylbenzimidazole + Nicotinate D-ribonucleotide → N1-(5-Phospho-alpha-D-ribosyl)-5,6-dimethylbenzimidazole + H+ + Nicotinate | cytosol | 2.4.2.21 | HMPREF9334_RS00690 | -
nucleotide phosphatase | H+ + Nicotinate + alpha-D-Ribose 1-phosphate ⇌ Nicotinate D-ribonucleoside + phosphate | cytosol | 2.4.2.1 | HMPREF9334_RS06885 | -

Subsystem: NAD metabolism